Gibberellin biosynthesis III (early C-13 hydroxylation)

Organism: Arachis ipaensis
Source: Plant Reactome R-AIP-1119294; GO: gibberellin biosynthetic process (GO:0009686)

Inferred computationally, by protein orthology, from the curated rice pathway; names of forms and residue numbers follow that pathway's proteins.

Parent pathway: Hormone signaling, transport, and metabolism

Steps in order:

1. GA53+O2+alpha-ketoglutarate->GA44+CO2+succinate
Equation: GA53 + O2 + 2OG → GA44 + CO2 + SUCCA
Location: cytosol
Catalysed by: gibberellin 20-oxidase, gibberellin 2-beta-dioxygenase activity (EC 1.14.11.13)
Where:
  GA53 = gibberellin A53
  2OG = 2-oxoglutarate(2-)
  GA44 = gibberellin A44
  SUCCA = succinate(2-)
  gibberellin 20-oxidase = any of Homologues of gibberellin 2-beta-dioxygenase 7 (LOC_OS07G01340.1), Araip.BEB3B
  Homologues of gibberellin 2-beta-dioxygenase 7 (LOC_OS07G01340.1) = any of Araip.6N7QF, Araip.M89IN
Leads to: step 2

2. GA44+alpha-ketoglutarate+O2->GA19+succinate+CO2
Equation: GA44 + O2 + 2OG → GA19 + CO2 + SUCCA
Location: cytosol
Catalysed by: gibberellin 20-oxidase, gibberellin 2-beta-dioxygenase activity (EC 1.14.11.13)
Where:
  GA19 = gibberellin A19
Leads to: step 4, step 3

3. GA19+O2+alpha-ketoglutarate->GA20+CO2+succinate
Equation: GA19 + O2 + 2OG → GA20 + CO2 + SUCCA
Location: cytosol
Where:
  GA20 = gibberellin A20

4. GA19+O2+alpha-ketoglutarate->GA17+succinate+CO2
Equation: GA19 + O2 + 2OG → GA17 + CO2 + SUCCA
Location: cytosol
Catalysed by: gibberellin 20-oxidase, gibberellin 2-beta-dioxygenase activity (EC 1.14.11.13)
Where:
  GA17 = gibberellin A17

Participating genes (3): Araip.6N7QF, Araip.BEB3B, Araip.M89IN